# Amino sugar and nucleotide sugar metabolism - Bacillus halotolerans
KEGG pathway bht00520
Organism: Bacillus halotolerans (Prokaryotes > Bacteria > Bacilli > Bacillus)
Projected from a reference pathway through KEGG orthologs, so not all of it need apply to this organism.
Only part of this genome's gene assignments is listed here.
Class: Metabolism > Glycan biosynthesis and metabolism

UDP-MurNAc biosynthesis, Fru-6P => UDP-MurNAc (module M00995, complete in this genome):
(1) D-Fructose 6-phosphate => D-Glucosamine 6-phosphate. L-Glutamine + D-Fructose 6-phosphate <=> L-Glutamate + D-Glucosamine 6-phosphate (R00768, EC 2.6.1.16). Catalysed by glutamine---fructose-6-phosphate transaminase (isomerizing): glmS (DIC78_09085).
(2) D-Glucosamine 6-phosphate <=> alpha-D-Glucosamine 1-phosphate. Reaction R02060.
(3) alpha-D-Glucosamine 1-phosphate => N-Acetyl-alpha-D-glucosamine 1-phosphate. Acetyl-CoA + alpha-D-Glucosamine 1-phosphate <=> CoA + N-Acetyl-alpha-D-glucosamine 1-phosphate (R05332, EC 2.3.1.157). Catalysed by bifunctional UDP-N-acetylglucosamine pyrophosphorylase / glucosamine-1-phosphate N-acetyltransferase: glmU (DIC78_09920).
(4) N-Acetyl-alpha-D-glucosamine 1-phosphate => UDP-N-acetyl-alpha-D-glucosamine. UTP + N-Acetyl-alpha-D-glucosamine 1-phosphate <=> Diphosphate + UDP-N-acetyl-alpha-D-glucosamine (R00416, EC 2.7.7.23). Catalysed by bifunctional UDP-N-acetylglucosamine pyrophosphorylase / glucosamine-1-phosphate N-acetyltransferase: glmU.
(5) UDP-N-acetyl-alpha-D-glucosamine => UDP-N-acetyl-3-(1-carboxyvinyl)-D-glucosamine. Reaction R00660.
(6) UDP-N-acetyl-3-(1-carboxyvinyl)-D-glucosamine => UDP-N-acetylmuramate. UDP-N-acetylmuramate + NAD+ <=> UDP-N-acetyl-3-(1-carboxyvinyl)-D-glucosamine + NADH + H+ (R03191, EC 1.3.1.98). Catalysed by UDP-N-acetylmuramate dehydrogenase: DIC78_01780. Alternatively: UDP-N-acetylmuramate + NADP+ <=> UDP-N-acetyl-3-(1-carboxyvinyl)-D-glucosamine + NADPH + H+ (R03192, EC 1.3.1.98). Catalysed by UDP-N-acetylmuramate dehydrogenase: DIC78_01780.

UDP-Glc biosynthesis, Glc => UDP-Glc (module M00549, complete in this genome):
(1) alpha-D-Glucose => alpha-D-Glucose 6-phosphate. ATP + alpha-D-Glucose <=> ADP + alpha-D-Glucose 6-phosphate (R01786, EC 2.7.1.2). Catalysed by glucokinase: DIC78_19015.
(2) alpha-D-Glucose 6-phosphate <=> D-Glucose 1-phosphate. D-Glucose 1-phosphate <=> alpha-D-Glucose 6-phosphate (R00959, EC 5.4.2.2). Catalysed by phosphoglucomutase: DIC78_04995.
(3) D-Glucose 1-phosphate <=> UDP-glucose. UTP + D-Glucose 1-phosphate <=> Diphosphate + UDP-glucose (R00289, EC 2.7.7.9). Catalysed by UTP--glucose-1-phosphate uridylyltransferase: galU (DIC78_13240).

UDP-Gal biosynthesis, Gal => UDP-Gal (module M00554, complete in this genome):
(1) alpha-D-Galactose => alpha-D-Galactose 1-phosphate. ATP + alpha-D-Galactose <=> ADP + alpha-D-Galactose 1-phosphate (R01092, EC 2.7.1.6). Catalysed by galactokinase: DIC78_11870.
(2) alpha-D-Galactose 1-phosphate <=> UDP-alpha-D-galactose. UDP-glucose + alpha-D-Galactose 1-phosphate <=> D-Glucose 1-phosphate + UDP-alpha-D-galactose (R00955, EC 2.7.7.12). Catalysed by UDPglucose--hexose-1-phosphate uridylyltransferase: galT (DIC78_11875).

Further reactions:
  UDP-glucose => UDP-glucuronate. UDP-glucose + H2O + 2 NAD+ <=> UDP-glucuronate + 2 NADH + 2 H+ (R00286, EC 1.1.1.22). Catalysed by UDPglucose 6-dehydrogenase: DIC78_13305.
  D-Fructose 6-phosphate <=> D-Mannose 6-phosphate. D-Mannose 6-phosphate <=> D-Fructose 6-phosphate (R00772, EC 5.3.1.8). Catalysed by mannose-6-phosphate isomerase: manA (DIC78_06920), DIC78_13160.
  UDP-glucose <=> UDP-alpha-D-galactose (R00291, EC 5.1.3.2). Catalysed by UDP-glucose 4-epimerase: galE (DIC78_11510).
  D-Glucosamine 6-phosphate => D-Fructose 6-phosphate. D-Glucosamine 6-phosphate + H2O <=> D-Fructose 6-phosphate + Ammonia (R00765, EC 3.5.99.6). Catalysed by glucosamine-6-phosphate deaminase: nagB (DIC78_08835), nagB (DIC78_13575).
  N-Acetyl-D-glucosamine 6-phosphate => D-Glucosamine 6-phosphate. N-Acetyl-D-glucosamine 6-phosphate + H2O <=> D-Glucosamine 6-phosphate + Acetate (R02059, EC 3.5.1.25). Catalysed by N-acetylglucosamine-6-phosphate deacetylase: nagA (DIC78_13580).
  N-Acetyl-D-glucosamine => N-Acetyl-D-glucosamine 6-phosphate. Protein N(pi)-phospho-L-histidine + N-Acetyl-D-glucosamine <=> Protein histidine + N-Acetyl-D-glucosamine 6-phosphate (R05199, EC 2.7.1.193). Catalysed by sugar PTS system EIIA component: DIC78_20360; N-acetylglucosamine PTS system EIICBA or EIICB component: DIC78_05920.
  N-Acetylmuramic acid 6-phosphate <=> N-Acetyl-D-glucosamine 6-phosphate. (R)-Lactate + N-Acetyl-D-glucosamine 6-phosphate <=> N-Acetylmuramic acid 6-phosphate + H2O (R08555, EC 4.2.1.126). Catalysed by N-acetylmuramic acid 6-phosphate etherase: murQ (DIC78_09150).
  N-Acetylmuramate => N-Acetylmuramic acid 6-phosphate. N-Acetylmuramate + Protein N(pi)-phospho-L-histidine <=> N-Acetylmuramic acid 6-phosphate + Protein histidine (R08559, EC 2.7.1.192). Catalysed by sugar PTS system EIIA component: DIC78_20360.
  alpha-D-Glucose 6-phosphate <=> beta-D-Fructose 6-phosphate (R02740, EC 5.3.1.9). Catalysed by glucose-6-phosphate isomerase: DIC78_15515.
  alpha-D-Glucose 6-phosphate <=> D-Fructose 6-phosphate (R13199, EC 5.3.1.9). Catalysed by glucose-6-phosphate isomerase: DIC78_15515.
  D-Glucose 1-phosphate <=> ADP-glucose. ATP + D-Glucose 1-phosphate <=> Diphosphate + ADP-glucose (R00948, EC 2.7.7.27). Catalysed by glucose-1-phosphate adenylyltransferase: DIC78_16155, glgD (DIC78_16160).
  D-Fructose => D-Fructose 6-phosphate. ATP + D-Fructose <=> ADP + D-Fructose 6-phosphate (R00760, EC 2.7.1.4). Catalysed by fructokinase: DIC78_06925.
  D-Glucose => alpha-D-Glucose 6-phosphate. Protein N(pi)-phospho-L-histidine + D-Glucose <=> Protein histidine + alpha-D-Glucose 6-phosphate (R02738, EC 2.7.1.199). Catalysed by sugar PTS system EIIA component: DIC78_20360; glucose PTS system EIICBA or EIICB component: DIC78_02480.

Modules complete in this genome:
  UDP-Glc biosynthesis, Glc => UDP-Glc (M00549)
  UDP-Gal biosynthesis, Gal => UDP-Gal (M00554)
  UDP-GlcNAc biosynthesis, prokaryotes, Fru-6P => UDP-GlcNAc (M00909)
  UDP-MurNAc biosynthesis, Fru-6P => UDP-MurNAc (M00995)
